Organism: Tumebacillus flagellatus. Proteins placed by automatic annotation (unreviewed entries).

Member: 6-carboxytetrahydropterin synthase (EC 4.1.2.50). Genes: EL26_17090 (A0A074LM26)
  7,8-dihydroneopterin 3'-triphosphate + H2O = 6-carboxy-5,6,7,8-tetrahydropterin + triphosphate + acetaldehyde + 2 H(+) [RHEA:27966]
Member: 7-carboxy-7-deazaguanine synthase (EC 4.3.99.3). Genes: queE (EL26_17095, A0A074LNU4)
  6-carboxy-5,6,7,8-tetrahydropterin + H(+) = 7-carboxy-7-carbaguanine + NH4(+) [RHEA:27974]
Member: 7-cyano-7-deazaguanine synthase (EC 6.3.4.20). Genes: queC (EL26_17100, A0A074LJ05)
  7-carboxy-7-carbaguanine + NH4(+) + 2 ATP = 7-cyano-7-carbaguanine + 2 AMP + 2 diphosphate + 2 H(+) [RHEA:27982]

Pathway: 7-cyano-7-deazaguanine biosynthesis (purine metabolism) in Tumebacillus flagellatus.
